2-deoxy-D-ribose 1-phosphate degradation in Paenibacillus naphthalenovorans

Class: Carbohydrate degradation. Proteins placed by automatic annotation (unreviewed entries).

Sub-pathway: D-glyceraldehyde 3-phosphate and acetaldehyde from 2-deoxy-alpha-D-ribose 1-phosphate
Step 2 of 2: deoxyribose-phosphate aldolase (EC 4.1.2.4). Genes: deoC (IJ22_09110, A0A0U2W1N3)
  2-deoxy-D-ribose 5-phosphate = D-glyceraldehyde 3-phosphate + acetaldehyde [RHEA:12821]
